Protein modification > glycosylation > N-linked glycosylation > dolichol-phosphate-linked oligosaccharide precursor assembly > alpha-1,3/1,6-mannosyltransferase (ALG2)
Spirodela polyrhiza, MapMan bin assignment (MapMan store resource 545)

Identifier: 18.1.1.4.4
Parent bin: Protein modification > glycosylation > N-linked glycosylation > dolichol-phosphate-linked oligosaccharide precursor assembly

Genes assigned to this bin (1):
- spipo5g0066400
